Organism: Culex quinquefasciatus. Proteins placed by automatic annotation (unreviewed entries).

Member: L-serine-phosphatidylethanolamine phosphatidyltransferase (EC 2.7.8.29). Genes: 6033390 (B0W561)
  a 1,2-diacyl-sn-glycero-3-phosphoethanolamine + L-serine = a 1,2-diacyl-sn-glycero-3-phospho-L-serine + ethanolamine [RHEA:27606]

Pathway: phosphatidylserine biosynthesis (phospholipid metabolism) in Culex quinquefasciatus.
